Organism: Paradevosia shaoguanensis J5-3, genome GCF_016801025.1 (Alphaproteobacteria); 1 of 4 orthologous groups of one pathway present.

- TamB, Autotransporter translocation and assembly protein TamB (COG2911): JNE37_RS06135 (WP_203065667.1, 1437 aa)
Not found in this genome: FhaC (COG2831), Hia (COG5295), EstA (COG5571)

Pathway or system: Type V secretion system.
